G protein signaling
Organism: Mus musculus. WikiPathways WP35.
This pathway was inferred from Homo sapiens pathway WP35.gpml (WP35_r139801) with a 91.0% conversion rate.
Classified as: G protein mediated signaling pathway via Galphas family; G protein mediated signaling pathway via Galphai family; G protein mediated signaling pathway; G protein mediated signaling pathway via Galphaq family; G protein mediated signaling pathway via Galpha12/Galpha13 family

G proteins, short for guanine nucleotide-binding proteins, are a family of proteins involved in second messenger cascades.
G proteins are so called because they function as "molecular switches". They alternate from 'inactive' guanosine diphosphate (GDP) to 'active' guanosine triphosphate (GTP), which is a binding state, and which proceeds to regulate downstream cell processes.

Source: Wikipedia

Proteins on this pathway have targeted assays available via the CPTAC Assay Portal

Steps of the pathway (the order is not curated; it follows the arrows of the diagram):
1. (Gnas, Gnal) leads to (Adcy3, Adcy5, Adcy4, Adcy6, Adcy2, Adcy9, Adcy1, Adcy8, Adcy7)
2. (Adcy3, Adcy5, Adcy4, Adcy6, Adcy2, Adcy9, Adcy1, Adcy8, Adcy7) leads to cAMP
3. cAMP leads to (Prkar2b, Prkar1b, Prkar1a, Prkacb, Prkar2a, Prkaca, PRKACG)
4. (Prkar2b, Prkar1b, Prkar1a, Prkacb, Prkar2a, Prkaca, PRKACG) leads to Transcription (dashed line)
5. (GNAO1, Gnaz, Gnai1, Gnai3, Gnai2) inhibits (Adcy3, Adcy5, Adcy4, Adcy6, Adcy2, Adcy9, Adcy1, Adcy8, Adcy7)
6. (GNAO1, Gnaz, Gnai1, Gnai3, Gnai2) leads to Kcnj3
7. (GNAQ, Gna14, Gna11, Gna15) leads to Plcb3
8. Plcb3 leads to DAG (dashed line)
9. Plcb3 leads to IP3
10. Plcb3 leads to (Rras, Nras, Hras, Kras) (dashed line)
11. DAG leads to (Prkcd, Prkcb, Prkch, Prkd1, Prkd3, Prkcq, Prkce, Prkcg, Prkca, Prkci, Prkcz)
12. (Prkcd, Prkcb, Prkch, Prkd1, Prkd3, Prkcq, Prkce, Prkcg, Prkca, Prkci, Prkcz) leads to Cell response (dashed line)
13. IP3 leads to Itpr1
14. Itpr1 leads to Ca²⁺
15. Ca²⁺ leads to (Prkcd, Prkcb, Prkch, Prkd1, Prkd3, Prkcq, Prkce, Prkcg, Prkca, Prkci, Prkcz)
16. Ca²⁺ leads to (Ppp3cc, Ppp3ca)
17. Ca²⁺ leads to Calm1
18. (Ppp3cc, Ppp3ca) leads to Transcription (dashed line)
19. Calm1 leads to Cell response (dashed line)
20. (Gna13, Gna12) leads to Arhgef1
21. Arhgef1 leads to Rhoa
22. Rhoa leads to Slc9a1 (dashed line)
23. Slc9a1 leads to Cytoskeletal changes (dashed line)
24. cAMP phosphodiesterases inhibits cAMP

Also drawn, without a connecting line: (Pde7b, Pde4a, Pde1b, Pde4d, PDE8B, Pde1a, Pde1c, Pde8a, PDE4C, Pde4b, Pde7a); (Gnb3, Gnb2, Gnb5, Gnb1); (Gng10, Gng12, Gng11, Gng13, Gngt1, Gngt2, Gng8, Gng7, GNG5, Gng3, Gng4); (Akap8, Akap1, Akap5, Akap7, Akap3, Akap6, Akap13, Akap12, Akap4, Akap11, AKAP2, Akap10, Akap9)

Gene products (90): Prkar2b, Gng10, Pde7b, Adcy3, Adcy5, Gng12, Gng11, Akap8, Ppp3cc, Akap1, Prkar1b, Gnas, Prkcd, Gnb3, Pde4a, Pde1b, Gnaq, Gnao1, Pde4d, Prkcb, Rras, Gna14, Akap5, Gnaz, Adcy4, Pde8b, Nras, Gng13, Gngt1, Gnb2, Prkar1a, Gna11, Prkch, Ppp3ca, Gnai1, Calm1, Prkacb, Prkar2a, Gnb5, Kcnj3, Plcb3, Akap7, Gna13, Adcy6, Akap3, Pde1a, Pde1c, Adcy2, Gnal, Prkd1, Prkd3, Adcy9, Akap6, Adcy1, Akap13, Gna15, Pde8a, Akap12, Rhoa, Akap4, Gnai3, Akap11, Gngt2, Prkcq, Pde4c, Gng8, Prkce, Gng7, Prkcg, Gnb1, Prkca, Prkci, Gng5, Gng3, Hras, Prkcz, Arhgef1, Akap10, Adcy8, Adcy7, Prkaca, Pde4b, Kras, Pde7a, Akap9, Gng4, Gna12, Itpr1, Slc9a1, Gnai2

Small molecules: IP3 (HMDB0001143), Ca²⁺ (HMDB0000464), DAG (KEGG Compound C00165), cAMP (HMDB0000058)

Diagram labels: G12/13; G beta; AKAPs; G gamma; Adenylate cyclases; Protein kinase C; Phosphatase 2B; Protein kinase A
References:
- Stryer L et al. (1986) G proteins: a family of signal transducers. Annu Rev Cell Biol. PMID 3103658
- Neves SR et al. (2002) G protein pathways. Science. PMID 12040175